Histidine metabolism - Oceaniferula spumae
KEGG pathway osu00340
Organism: Oceaniferula spumae (Prokaryotes > Bacteria > Verrucomicrobiota > Oceaniferula)
Projected from a reference pathway through KEGG orthologs, so not all of it need apply to this organism.
Class: Metabolism > Amino acid metabolism

Histidine biosynthesis, PRPP => histidine (module M00026, partly present)
1) 5-Phospho-alpha-D-ribose 1-diphosphate <=> 1-(5-Phospho-D-ribosyl)-ATP. 1-(5-Phospho-D-ribosyl)-ATP + Diphosphate <=> ATP + 5-Phospho-alpha-D-ribose 1-diphosphate (R01071, EC 2.4.2.17). Catalysed by ATP phosphoribosyltransferase: hisG (NT6N_38790).
2) 1-(5-Phospho-D-ribosyl)-ATP => Phosphoribosyl-AMP. Reaction R04035. No gene is listed for this step.
3) Phosphoribosyl-AMP => 5-(5-Phospho-D-ribosylaminoformimino)-1-(5-phosphoribosyl)-imidazole-4-carboxamide. Phosphoribosyl-AMP + H2O <=> 5-(5-Phospho-D-ribosylaminoformimino)-1-(5-phosphoribosyl)-imidazole-4-carboxamide (R04037, EC 3.5.4.19). Catalysed by phosphoribosyl-AMP cyclohydrolase: hisI (NT6N_37260).
4) 5-(5-Phospho-D-ribosylaminoformimino)-1-(5-phosphoribosyl)-imidazole-4-carboxamide <=> N-(5'-Phospho-D-1'-ribulosylformimino)-5-amino-1-(5''-phospho-D-ribosyl)-4-imidazolecarboxamide (R04640, EC 5.3.1.16). Catalysed by phosphoribosylformimino-5-aminoimidazole carboxamide ribotide isomerase: hisA (NT6N_01550).
5) N-(5'-Phospho-D-1'-ribulosylformimino)-5-amino-1-(5''-phospho-D-ribosyl)-4-imidazolecarboxamide => D-erythro-1-(Imidazol-4-yl)glycerol 3-phosphate. N-(5'-Phospho-D-1'-ribulosylformimino)-5-amino-1-(5''-phospho-D-ribosyl)-4-imidazolecarboxamide + L-Glutamine <=> D-erythro-1-(Imidazol-4-yl)glycerol 3-phosphate + 1-(5'-Phosphoribosyl)-5-amino-4-imidazolecarboxamide + L-Glutamate (R04558, EC 4.3.2.10). Catalysed by imidazole glycerol-phosphate synthase subunit HisF: NT6N_38410; imidazole glycerol-phosphate synthase subunit HisH: hisH (NT6N_17090).
6) D-erythro-1-(Imidazol-4-yl)glycerol 3-phosphate => 3-(Imidazol-4-yl)-2-oxopropyl phosphate. D-erythro-1-(Imidazol-4-yl)glycerol 3-phosphate <=> 3-(Imidazol-4-yl)-2-oxopropyl phosphate + H2O (R03457, EC 4.2.1.19). Catalysed by imidazoleglycerol-phosphate dehydratase: hisB (NT6N_17080).
7) 3-(Imidazol-4-yl)-2-oxopropyl phosphate <=> L-Histidinol phosphate. L-Histidinol phosphate + 2-Oxoglutarate <=> 3-(Imidazol-4-yl)-2-oxopropyl phosphate + L-Glutamate (R03243, EC 2.6.1.9). Catalysed by histidinol-phosphate aminotransferase: hisC (NT6N_30820).
8) L-Histidinol phosphate => L-Histidinol. L-Histidinol phosphate + H2O <=> L-Histidinol + Orthophosphate (R03013, EC 3.1.3.15). Catalysed by histidinol-phosphatase (PHP family): hisK (NT6N_38760).
9) L-Histidinol => L-Histidinal. L-Histidinol + NAD+ <=> L-Histidinal + NADH + H+ (R03012, EC 1.1.1.23). Catalysed by histidinol dehydrogenase: NT6N_14690.
10) L-Histidinal => L-Histidine. L-Histidinal + H2O + NAD+ <=> L-Histidine + NADH + H+ (R01163, EC 1.1.1.23). Catalysed by histidinol dehydrogenase: NT6N_14690.

Further reactions
- Imidazole-4-acetaldehyde => Imidazole-4-acetate. Imidazole-4-acetaldehyde + NAD+ + H2O <=> Imidazole-4-acetate + NADH + H+ (R04065, EC 1.2.1.3). Catalysed by aldehyde dehydrogenase (NAD+): NT6N_05340, NT6N_14570.
- L-Histidine => Histamine. L-Histidine <=> Histamine + CO2 (R01167, EC 4.1.1.22). Catalysed by histidine decarboxylase: hdc (NT6N_15870).
